Organism: Salmonella enterica subsp. enterica serovar Poona. Proteins placed by automatic annotation (unreviewed entries).

Sub-pathway: N(2)-acetyl-L-ornithine from L-glutamate
Step 3 of 4: N-acetyl-gamma-glutamyl-phosphate reductase (EC 1.2.1.38). Genes: argC (C9F07_18995, A0A4Z0LE39)
  N-acetyl-L-glutamate 5-semialdehyde + phosphate + NADP(+) = N-acetyl-L-glutamyl 5-phosphate + NADPH + H(+) [RHEA:21588]

Sub-pathway: carbamoyl phosphate from bicarbonate
Step 1 of 1: carbamoyl-phosphate synthase (glutamine-hydrolyzing) (EC 6.3.5.5). Genes: carA (C9F07_33900, A0A4Z0KE54)
  hydrogencarbonate + L-glutamine + 2 ATP + H2O = carbamoyl phosphate + L-glutamate + 2 ADP + phosphate + 2 H(+) [RHEA:18633]
  L-glutamine + H2O = L-glutamate + NH4(+) [RHEA:15889]

Sub-pathway: L-arginine from L-ornithine and carbamoyl phosphate
Step 3 of 3: argininosuccinate lyase (EC 4.3.2.1). Genes: C9F07_19330 (A0A4Z0LDV1)
  2-(N(omega)-L-arginino)succinate = fumarate + L-arginine [RHEA:24020]

Not placed at a step:
Other members. Genes: C9F07_25605 (A0A4Z0L0Q6), argR (C9F07_26455, A0A4Z0L311), argR (C9F07_09160, A0A4Z0NP10), C9F07_06235 (A0A4Z0PGL5)

Pathway: L-arginine biosynthesis (amino-acid biosynthesis) in Salmonella enterica subsp. enterica serovar Poona.
